A KEGG organism pathway
Organism: Paracoccus yeei (Prokaryotes > Bacteria > Alphaproteobacteria > Paracoccus)
Projected from a reference pathway through KEGG orthologs, so not all of it need apply to this organism.

## Reaction sequence 1
1. D-Glyceraldehyde 3-phosphate + Pyruvate <=> 1-Deoxy-D-xylulose 5-phosphate. Pyruvate + D-Glyceraldehyde 3-phosphate <=> 1-Deoxy-D-xylulose 5-phosphate + CO2 (R05636, EC 2.2.1.7). Catalysed by 1-deoxy-D-xylulose-5-phosphate synthase: dxs (A6J80_08305).
2. 1-Deoxy-D-xylulose 5-phosphate => 2-C-Methyl-D-erythritol 4-phosphate. 2-C-Methyl-D-erythritol 4-phosphate + NADP+ <=> 1-Deoxy-D-xylulose 5-phosphate + NADPH + H+ (R05688, EC 1.1.1.267). Catalysed by 1-deoxy-D-xylulose-5-phosphate reductoisomerase: A6J80_18585.
3. 2-C-Methyl-D-erythritol 4-phosphate => 4-(Cytidine 5'-diphospho)-2-C-methyl-D-erythritol. 2-C-Methyl-D-erythritol 4-phosphate + CTP <=> 4-(Cytidine 5'-diphospho)-2-C-methyl-D-erythritol + Diphosphate (R05633, EC 2.7.7.60). Catalysed by 2-C-methyl-D-erythritol 4-phosphate cytidylyltransferase / 2-C-methyl-D-erythritol 2,4-cyclodiphosphate synthase: A6J80_02625.
4. 4-(Cytidine 5'-diphospho)-2-C-methyl-D-erythritol => 2-Phospho-4-(cytidine 5'-diphospho)-2-C-methyl-D-erythritol. 4-(Cytidine 5'-diphospho)-2-C-methyl-D-erythritol + ATP <=> 2-Phospho-4-(cytidine 5'-diphospho)-2-C-methyl-D-erythritol + ADP (R05634, EC 2.7.1.148). Catalysed by 4-diphosphocytidyl-2-C-methyl-D-erythritol kinase: A6J80_08210.
5. 2-Phospho-4-(cytidine 5'-diphospho)-2-C-methyl-D-erythritol => 2-C-Methyl-D-erythritol 2,4-cyclodiphosphate. 2-Phospho-4-(cytidine 5'-diphospho)-2-C-methyl-D-erythritol <=> 2-C-Methyl-D-erythritol 2,4-cyclodiphosphate + CMP (R05637, EC 4.6.1.12). Catalysed by 2-C-methyl-D-erythritol 4-phosphate cytidylyltransferase / 2-C-methyl-D-erythritol 2,4-cyclodiphosphate synthase: A6J80_02625.
6. 2-C-Methyl-D-erythritol 2,4-cyclodiphosphate => 1-Hydroxy-2-methyl-2-butenyl 4-diphosphate. 2-C-Methyl-D-erythritol 2,4-cyclodiphosphate + 2 Reduced ferredoxin <=> 1-Hydroxy-2-methyl-2-butenyl 4-diphosphate + H2O + 2 Oxidized ferredoxin (R08689, EC 1.17.7.1). Catalysed by (E)-4-hydroxy-3-methylbut-2-enyl-diphosphate synthase: A6J80_03995. Alternatively: 1-Hydroxy-2-methyl-2-butenyl 4-diphosphate + H2O + Oxidized flavodoxin <=> 2-C-Methyl-D-erythritol 2,4-cyclodiphosphate + Reduced flavodoxin (R10859, EC 1.17.7.3). Catalysed by (E)-4-hydroxy-3-methylbut-2-enyl-diphosphate synthase: A6J80_03995.
7. 1-Hydroxy-2-methyl-2-butenyl 4-diphosphate => Isopentenyl diphosphate. 1-Hydroxy-2-methyl-2-butenyl 4-diphosphate + 2 Reduced ferredoxin + 2 H+ <=> Isopentenyl diphosphate + 2 Oxidized ferredoxin + H2O (R05884, EC 1.17.7.4). Catalysed by 4-hydroxy-3-methylbut-2-en-1-yl diphosphate reductase: A6J80_18275.
8. Isopentenyl diphosphate <=> Dimethylallyl diphosphate (R01123, EC 5.3.3.2). Catalysed by isopentenyl-diphosphate Delta-isomerase: A6J80_22045.

## Reaction sequence 2
1. Dimethylallyl diphosphate + Isopentenyl diphosphate => Geranyl diphosphate. Dimethylallyl diphosphate + Isopentenyl diphosphate <=> Diphosphate + Geranyl diphosphate (R01658, EC 2.5.1.1). Catalysed by farnesyl diphosphate synthase: A6J80_08310; geranylgeranyl diphosphate synthase, type II: A6J80_22050.
2. Geranyl diphosphate + Isopentenyl diphosphate => trans,trans-Farnesyl diphosphate. Geranyl diphosphate + Isopentenyl diphosphate <=> Diphosphate + trans,trans-Farnesyl diphosphate (R02003, EC 2.5.1.10). Catalysed by farnesyl diphosphate synthase: A6J80_08310; geranylgeranyl diphosphate synthase, type II: A6J80_22050.
3. trans,trans-Farnesyl diphosphate + Isopentenyl diphosphate => Geranylgeranyl diphosphate. trans,trans-Farnesyl diphosphate + Isopentenyl diphosphate <=> Diphosphate + Geranylgeranyl diphosphate (R02061, EC 2.5.1.29). Catalysed by geranylgeranyl diphosphate synthase, type II: A6J80_22050.

## Further reactions
Acetyl-CoA <=> Acetoacetyl-CoA. 2 Acetyl-CoA <=> CoA + Acetoacetyl-CoA (R00238, EC 2.3.1.9). Catalysed by acetyl-CoA C-acetyltransferase: A6J80_00710, A6J80_09305, A6J80_01180, A6J80_04890, A6J80_07290.
trans-Anhydromevalonate 5-phosphate => Isopentenyl phosphate. trans-Anhydromevalonate 5-phosphate <=> Isopentenyl phosphate + CO2 (R12895, EC 4.1.1.126). Catalysed by flavin prenyltransferase: A6J80_02160.
1-Hydroxy-2-methyl-2-butenyl 4-diphosphate => Dimethylallyl diphosphate. Dimethylallyl diphosphate + 2 Oxidized ferredoxin + H2O <=> 1-Hydroxy-2-methyl-2-butenyl 4-diphosphate + 2 Reduced ferredoxin + 2 H+ (R08210, EC 1.17.7.4). Catalysed by 4-hydroxy-3-methylbut-2-en-1-yl diphosphate reductase: A6J80_18275.
trans,trans-Farnesyl diphosphate => di-trans,poly-cis-Undecaprenyl diphosphate. trans,trans-Farnesyl diphosphate + 8 Isopentenyl diphosphate <=> di-trans,poly-cis-Undecaprenyl diphosphate + 8 Diphosphate (R06447, EC 2.5.1.31). Catalysed by undecaprenyl diphosphate synthase: uppS (A6J80_18595).
trans,trans-Farnesyl diphosphate => all-trans-Octaprenyl diphosphate. trans,trans-Farnesyl diphosphate + 5 Isopentenyl diphosphate <=> all-trans-Octaprenyl diphosphate + 5 Diphosphate (R09248, EC 2.5.1.90). Catalysed by octaprenyl-diphosphate synthase: A6J80_07315.

Name of this pathway: Terpenoid backbone biosynthesis - Paracoccus yeei
KEGG pathway pye00900
Class: Metabolism > Metabolism of terpenoids and polyketides

Terpenoids, also known as isoprenoids, are a large class of natural products consisting of isoprene (C5) units. There are two biosynthetic pathways, the mevalonate pathway and the non-mevalonate pathway or the MEP/DOXP pathway, for the terpenoid building blocks: isopentenyl diphosphate (IPP) and dimethylallyl diphosphate (DMAPP). The action of prenyltransferases then generates higher-order building blocks: geranyl diphosphate (GPP), farsenyl diphosphate (FPP), and geranylgeranyl diphosphate (GGPP), which are the precursors of monoterpenoids (C10), sesquiterpenoids (C15), and diterpenoids (C20), respectively. Condensation of these building blocks gives rise to the precursors of sterols (C30) and carotenoids (C40). The MEP/DOXP pathway is absent in higher animals and fungi, but in green plants the MEP/DOXP and mevalonate pathways co-exist in separate cellular compartments. The MEP/DOXP pathway, operating in the plastids, is responsible for the formation of essential oil monoterpenes and linalyl acetate, some sesquiterpenes, diterpenes, and carotenoids and phytol. The mevalonate pathway, operating in the cytosol, gives rise to triterpenes, sterols, and most sesquiterpenes.

## Modules complete in this genome
C10-C20 isoprenoid biosynthesis, bacteria (M00364)
C5 isoprenoid biosynthesis, non-mevalonate pathway (M00096)
